Lipid IV(A) biosynthesis in Mucilaginibacter aquatilis

Class: Glycolipid biosynthesis. Proteins placed by automatic annotation (unreviewed entries).

Sub-pathway: lipid IV(A) from (3R)-3-hydroxytetradecanoyl-[acyl-carrier-protein] and UDP-N-acetyl-alpha-D-glucosamine
Step 2 of 6: UDP-3-O-acyl-N-acetylglucosamine deacetylase (EC 3.5.1.108); 3-hydroxyacyl-[acyl-carrier-protein] dehydratase (EC 4.2.1.59). Genes: lpxC (GO816_13025, A0A6I4IAC1)
  a UDP-3-O-[(3R)-3-hydroxyacyl]-N-acetyl-alpha-D-glucosamine + H2O = a UDP-3-O-[(3R)-3-hydroxyacyl]-alpha-D-glucosamine + acetate [RHEA:67816]
  a (3R)-hydroxyacyl-[ACP] = a (2E)-enoyl-[ACP] + H2O [RHEA:13097]
Step 6 of 6: tetraacyldisaccharide 4'-kinase (EC 2.7.1.130). Genes: lpxK (GO816_16610, A0A6I4IHC2)
  a lipid A disaccharide + ATP = a lipid IVA + ADP + H(+) [RHEA:67840]
